Organism: Brevinematales bacterium NS, genome GCA_025266855.1 (Spirochaetota); 1 of 17 orthologous groups of one pathway present.

- CTD-A, Type IX system secreted protein, contains C-terminal sorting domain type A (COG6083): BREVNS_0475 (QJR21225.1, 616 aa)
Not found in this genome: PorK (COG6063), PorL (COG6064), PorM (COG6065), PorN (COG6066), PorP (COG6067), PorQ (COG6068), PorT (COG6069), PorU (COG6070), PorV (COG6071), PorW (COG6072), Plug (COG6074), PorX (COG6076), SprA (COG6073), SprB (COG6075), CTD-B (COG6085), CTD-C (COG6086)

Pathway or system: Type IX secretion/gliding motility system.
